EMBL GEMs Elstera litoralis Dia 1: Amino acids and related molecules
Organism: Elstera litoralis Dia 1
8 reactions and 6 genes.
The model file names no subsystems; reactions are grouped by the subsystem or pathway that their identifiers have in BiGG, VMH, KEGG or MetaCyc, so a group may be only a fragment of its pathway.

reaction | equation | compartment | EC | gene rule | PMID
ARGN_1: Arginase | L-Arginine + H2O -> Urea + L Ornithine | cytosol | 3.5.3.1 | WP_045774127.1 | -
OCBT_1: Ornithine carbamoyltransferase | Carbamoyl phosphate + L Ornithine <-> L-Citrulline + H+ + Phosphate | cytosol | 2.1.3.3 | - | -
DHAD3: Dihydroxy acid dehydratase  2 3 dihydroxy 3 methylpentanoate | (R)-2,3-Dihydroxy-3-methylpentanoate -> H2O + R 2 Oxo 3 methylpentanoate | cytosol | - | WP_045774516.1 | -
ILEDHr: Isoleucine dehydrogenase | H2O + L-Isoleucine + NAD+ <-> H+ + NADH + Ammonium + R 2 Oxo 3 methylpentanoate | cytosol | 1.4.1.20, 1.4.1.9 | - | -
IG3PS_1: Imidazole glycerol 3 phosphate synthase | L-Glutamine + 5-[(5-phospho-1-deoxyribulos-1-ylamino)methylideneamino]-1-(5-phosphoribosyl)imidazole-4-carboxamide -> 5-Amino-1-(5-Phospho-D-ribosyl)imidazole-4-carboxamide + D-erythro-1-(Imidazol-4-yl)glycerol 3-phosphate + L-Glutamate + 2 H+ | cytosol | 2.4.2.-, 4.1.3.-, 4.3.2. | WP_045775439.1 | -
IGPDH_1: Imidazoleglycerol phosphate dehydratase | D-erythro-1-(Imidazol-4-yl)glycerol 3-phosphate + H+ -> H2O + 3-(Imidazol-4-yl)-2-oxopropyl phosphate | cytosol | 4.2.1.19 | WP_045776889.1 | -
HSTPTr: Histidinol phosphate transaminase | L-Glutamate + 3-(Imidazol-4-yl)-2-oxopropyl phosphate -> 2-Oxoglutarate + H+ + L-Histidinol phosphate | cytosol | 2.6.1.9 | WP_045775440.1 or WP_045775458.1 | -
MMSDHir: Methylmalonate semialdehyde dehydrogenase  acylating | CoA + NAD+ + S Methylmalonate semialdehyde -> CO2 + NADH + Propanoyl-CoA | cytosol | - | - | -

Genes: WP_045774127.1, WP_045774516.1, WP_045775440.1, WP_045775458.1, WP_045775439.1, WP_045776889.1